DTDP-L-rhamnose biosynthesis in Neisseria animalis

Class: Carbohydrate biosynthesis. Proteins placed by automatic annotation (unreviewed entries).

Member: dTDP-4-dehydrorhamnose 3,5-epimerase (EC 5.1.3.13). Genes: rfbC (D0T90_03450, A0A5P3MQ47)
  dTDP-4-dehydro-6-deoxy-alpha-D-glucose = dTDP-4-dehydro-beta-L-rhamnose [RHEA:16969]
Member: dTDP-4-dehydrorhamnose reductase (EC 1.1.1.133). Genes: rfbD (D0T90_00690, A0A5P3MR65)
  dTDP-beta-L-rhamnose + NADP(+) = dTDP-4-dehydro-beta-L-rhamnose + NADPH + H(+) [RHEA:21796]
